Organism: Rattus norvegicus (translated from human by orthology)

Regulation collected from pathway and interaction resources:
A0A0G2JSI8 regulates transcription of [this gene product] [HTRIdb; PMID 20610535]
Ctnnb1 induces transcription of [this gene product] [TFactS; PMID 12782598]
Binding partners, no direction known: A6HYX0 [HINT, IntAct; PMID 33961781, 34927784]; A6INZ4 [HINT, IntAct; PMID 33961781, 34927784]; A6ISX9 [HPRD, SPIKE; PMID 16189514]; Bag3 [HINT, HPRD, SPIKE; PMID 34927784, 16189514]; Itch [HINT, IntAct; PMID 33961781, 34927784]; Nedd4 [HINT, IntAct; PMID 33961781, 35044719]; Nedd4l [HINT, IntAct; PMID 33961781, 34927784]; Sfnl1 [HPRD, SPIKE; PMID 16189514]; Wwp1 [HINT, IntAct; PMID 33961781, 29892012]; Wwp2 [HINT, IntAct; PMID 33961781, 34927784, 29892012, 31515488]; Ywhaz [HINT, IntAct; PMID 33961781, 34927784]

Target: Entrep1
Identifier: A0A0G2K3C3